Putative Transporters in Simplicispira psychrophila DSM 11588
Subsystem of EMBL GEMs Simplicispira psychrophila DSM 11588, a genome-scale metabolic model of Simplicispira psychrophila DSM 11588. It holds 3 reactions.
The model file names no subsystems; reactions are grouped by the subsystem or pathway that their identifiers have in BiGG, VMH, KEGG or MetaCyc, so a group may be only a fragment of its pathway.

1. Cyanate transport via proton symport (CYNTt2)
   Cyanate [extracellular space] + H+ [extracellular space] -> Cyanate [cytosol] + H+ [cytosol]

2. 3-hydroxycinnamic acid transport via proton symport, reversible (HCINNMt2r)
   3-hydroxycinnamic acid [extracellular space] + H+ [extracellular space] <-> 3-hydroxycinnamic acid [cytosol] + H+ [cytosol]

3. 3-(3-hydroxyphenyl)propionate transport via proton symport, reversible (HPPPNt2r)
   3-(3-hydroxy-phenyl)propionate [extracellular space] + H+ [extracellular space] <-> 3-(3-hydroxy-phenyl)propionate [cytosol] + H+ [cytosol]